A KEGG organism pathway
Organism: Eubacterium maltosivorans (Prokaryotes > Bacteria > Clostridia > Eubacterium)
The steps and any description are KEGG's general ones. This genome's genes are matched to them by orthology.

Reaction sequence 1 (genes listed for only part of it):
1) Pyruvate + Thiamin diphosphate => 2-(alpha-Hydroxyethyl)thiamine diphosphate. Reaction R00014. No gene is listed for this step.
2) 2-(alpha-Hydroxyethyl)thiamine diphosphate + Enzyme N6-(lipoyl)lysine => [Dihydrolipoyllysine-residue acetyltransferase] S-acetyldihydrolipoyllysine + Thiamin diphosphate. Reaction R03270. No gene is listed for this step.
3) [Dihydrolipoyllysine-residue acetyltransferase] S-acetyldihydrolipoyllysine <=> Acetyl-CoA + Enzyme N6-(dihydrolipoyl)lysine. Acetyl-CoA + Enzyme N6-(dihydrolipoyl)lysine <=> CoA + [Dihydrolipoyllysine-residue acetyltransferase] S-acetyldihydrolipoyllysine (R02569, EC 2.3.1.12). Catalysed by pyruvate dehydrogenase E2 component (dihydrolipoyllysine-residue acetyltransferase): CPZ25_008590.
  Alternative to steps 1-3: Pyruvate => Acetyl-CoA. Pyruvate + CoA + NAD+ <=> Acetyl-CoA + CO2 + NADH + H+ (R00209, EC 1.2.1.104). Catalysed by dihydrolipoyl dehydrogenase: lpdA (CPZ25_008585), lpdA (CPZ25_011920); pyruvate dehydrogenase E2 component (dihydrolipoyllysine-residue acetyltransferase): CPZ25_008590. Alternatively: 2 Reduced ferredoxin + Acetyl-CoA + CO2 + 2 H+ <=> 2 Oxidized ferredoxin + Pyruvate + CoA (R01196, EC 1.2.7.1, 1.2.7.11). Catalysed by pyruvate ferredoxin oxidoreductase alpha subunit: porA (CPZ25_012300), porA (CPZ25_013685); pyruvate ferredoxin oxidoreductase beta subunit: CPZ25_012295, CPZ25_013690; pyruvate ferredoxin oxidoreductase delta subunit: CPZ25_013680; pyruvate ferredoxin oxidoreductase gamma subunit: CPZ25_013675; 2-oxoglutarate/2-oxoacid ferredoxin oxidoreductase subunit alpha: CPZ25_016880, CPZ25_019420; 2-oxoglutarate/2-oxoacid ferredoxin oxidoreductase subunit beta: CPZ25_016875, CPZ25_019425; pyruvate-ferredoxin/flavodoxin oxidoreductase: nifJ (CPZ25_000995). Alternatively: Pyruvate + CoA + Oxidized flavodoxin <=> Acetyl-CoA + CO2 + Reduced flavodoxin (R10866, EC 1.2.8.1). Catalysed by pyruvate-ferredoxin/flavodoxin oxidoreductase: nifJ.
4) Enzyme N6-(dihydrolipoyl)lysine <=> Enzyme N6-(lipoyl)lysine. Enzyme N6-(dihydrolipoyl)lysine + NAD+ <=> Enzyme N6-(lipoyl)lysine + NADH + H+ (R07618, EC 1.8.1.4). Catalysed by dihydrolipoyl dehydrogenase: lpdA.

Reaction sequence 2:
1) Acetyl-CoA <=> Acetyl phosphate. Acetyl-CoA + Orthophosphate <=> CoA + Acetyl phosphate (R00230, EC 2.3.1.8). Catalysed by putative phosphotransacetylase: CPZ25_020025, CPZ25_010690.
2) Acetyl phosphate <=> Acetate. ATP + Acetate <=> ADP + Acetyl phosphate (R00315, EC 2.7.2.1). Catalysed by acetate kinase: CPZ25_020170.

Further reactions:
  Pyruvate <=> Phosphoenolpyruvate. ATP + Pyruvate + Orthophosphate <=> AMP + Phosphoenolpyruvate + Diphosphate (R00206, EC 2.7.9.1). Catalysed by pyruvate, orthophosphate dikinase: CPZ25_001755.
  Phosphoenolpyruvate => Pyruvate. ATP + Pyruvate <=> ADP + Phosphoenolpyruvate (R00200, EC 2.7.1.40). Catalysed by pyruvate kinase: pyk (CPZ25_007780).
  Acetyl phosphate => Acetate. Acetyl phosphate + H2O <=> Acetate + Orthophosphate (R00317, EC 3.6.1.7). Catalysed by acylphosphatase: CPZ25_013160.
  Acetyl-CoA => Acetoacetyl-CoA. 2 Acetyl-CoA <=> CoA + Acetoacetyl-CoA (R00238, EC 2.3.1.9). Catalysed by acetyl-CoA C-acetyltransferase: CPZ25_015195.
  (S)-Malate <=> Pyruvate. (S)-Malate + NAD+ <=> Pyruvate + CO2 + NADH + H+ (R00214, EC 1.1.1.38). Catalysed by malate dehydrogenase (oxaloacetate-decarboxylating): CPZ25_007445, CPZ25_001580.
  Pyruvate => Oxaloacetate. ATP + Pyruvate + HCO3- <=> ADP + Orthophosphate + Oxaloacetate (R00344, EC 6.4.1.1). Catalysed by pyruvate carboxylase: CPZ25_016565.
  Acetyl-CoA => Malonyl-CoA. ATP + Acetyl-CoA + HCO3- <=> ADP + Orthophosphate + Malonyl-CoA (R00742, EC 6.4.1.2). Catalysed by acetyl-CoA carboxylase, biotin carboxylase subunit: accC (CPZ25_001320); acetyl-CoA carboxylase carboxyl transferase subunit alpha: CPZ25_001330; acetyl-CoA carboxylase carboxyl transferase subunit beta: CPZ25_001325; acetyl-CoA carboxylase biotin carboxyl carrier protein: accB (CPZ25_001315).
  Acetyl-CoA => alpha-Isopropylmalate. alpha-Isopropylmalate + CoA <=> Acetyl-CoA + 3-Methyl-2-oxobutanoic acid + H2O (R01213, EC 2.3.3.13). Catalysed by 2-isopropylmalate synthase: CPZ25_006040, CPZ25_010285.
  (R)-Lactate => Pyruvate. (R)-Lactate + 2 Ferricytochrome c <=> Pyruvate + 2 Ferrocytochrome c + 2 H+ (R00197, EC 1.1.2.4). Catalysed by D-lactate dehydrogenase (cytochrome): CPZ25_017260.
  (R)-Lactate <=> Pyruvate. (R)-Lactate + NAD+ <=> Pyruvate + NADH + H+ (R00704, EC 1.1.1.28). Catalysed by D-lactate dehydrogenase: CPZ25_006790.
  (R)-Lactate => Pyruvate. (R)-Lactate + 2 NAD+ + 2 Reduced ferredoxin <=> Pyruvate + 2 NADH + 2 Oxidized ferredoxin (R13049, EC 1.1.1.436). Catalysed by lactate dehydrogenase (NAD+,ferredoxin) subunit LctD: CPZ25_002245; lactate dehydrogenase (NAD+,ferredoxin) subunit LctC: CPZ25_002240; lactate dehydrogenase (NAD+,ferredoxin) subunit LctB: CPZ25_002235.
  Phosphoenolpyruvate => Pyruvate. Nucleoside triphosphate + Pyruvate <=> NDP + Phosphoenolpyruvate (R02320, EC 2.7.1.40). Catalysed by pyruvate kinase: pyk.
  (S)-Malate <=> Fumarate. (S)-Malate <=> Fumarate + H2O (R01082, EC 4.2.1.2). Catalysed by fumarate hydratase subunit alpha: CPZ25_001690; fumarate hydratase subunit beta: CPZ25_001695.
  (S)-Lactate <=> (R)-Lactate (R01450, EC 5.1.2.1). Catalysed by lactate racemase: larA (CPZ25_007450), larA (CPZ25_018600).
  (S)-Lactate => Pyruvate. (S)-Lactate + 2 NAD+ + 2 Reduced ferredoxin <=> Pyruvate + 2 NADH + 2 Oxidized ferredoxin (R13050, EC 1.1.1.436). Catalysed by lactate dehydrogenase (NAD+,ferredoxin) subunit LctD: CPZ25_002245; lactate dehydrogenase (NAD+,ferredoxin) subunit LctC: CPZ25_002240; lactate dehydrogenase (NAD+,ferredoxin) subunit LctB: CPZ25_002235.
  (R)-S-Lactoylglutathione => (R)-Lactate. (R)-S-Lactoylglutathione + H2O <=> Glutathione + (R)-Lactate (R01736, EC 3.1.2.6). Catalysed by hydroxyacylglutathione hydrolase: CPZ25_019130.
  (R)-S-Lactoylglutathione <=> Methylglyoxal. (R)-S-Lactoylglutathione <=> Glutathione + Methylglyoxal (R02530, EC 4.4.1.5). Catalysed by lactoylglutathione lyase: CPZ25_014060, gloA (CPZ25_006375).

Compounds on the reference map, across all species:
Pyruvate; Acetyl-CoA; Acetate; Oxaloacetate; Succinate; Formate; Thiamin diphosphate; Phosphoenolpyruvate; Malonyl-CoA; Acetaldehyde; Fumarate; (S)-Malate; (S)-Lactate; Acetyl phosphate; (R)-Lactate; Acetoacetyl-CoA; (S)-Lactaldehyde; Ethanol; Methylglyoxal; (R)-Lactaldehyde; (R)-2-Hydroxybutane-1,2,4-tricarboxylate; (R)-2-Ethylmalate; alpha-Isopropylmalate; Acetylenedicarboxylate; (R)-S-Lactoylglutathione; 2-Hydroxyethylenedicarboxylate; 2-(alpha-Hydroxyethyl)thiamine diphosphate; Acetyl adenylate; 2-Propylmalate; Enzyme N6-(lipoyl)lysine; Enzyme N6-(dihydrolipoyl)lysine; [Dihydrolipoyllysine-residue acetyltransferase] S-acetyldihydrolipoyllysine

Name of this pathway: Pyruvate metabolism - Eubacterium maltosivorans
KEGG pathway emt00620
Class: Metabolism > Carbohydrate metabolism

Modules complete in this genome:
  Phosphate acetyltransferase-acetate kinase pathway, acetyl-CoA => acetate (M00579)
  Pyruvate oxidation, pyruvate => acetyl-CoA (M00307)

Related pathways:
  Glycolysis / Gluconeogenesis; Citrate cycle (TCA cycle); Fatty acid biosynthesis; Alanine, aspartate and glutamate metabolism; Glycine, serine and threonine metabolism; Valine, leucine and isoleucine biosynthesis; Lysine biosynthesis; Glyoxylate and dicarboxylate metabolism; Propanoate metabolism; Butanoate metabolism; Nicotinate and nicotinamide metabolism
